# Redox homeostasis > tocopherol biosynthesis

Organism: Secale cereale
Source: MapMan bin assignment (PLAZA 5.0)

Redox homeostasis > tocopherol biosynthesis > 4-hydroxyphenylpyruvate dioxygenase (HPPD) (1):
- GWHGASIY031339

Redox homeostasis > tocopherol biosynthesis > homogentisate phytyltransferase (VTE2/HPT) (3):
- GWHGASIY001000
- GWHGASIY005754
- GWHGASIY035845

Redox homeostasis > tocopherol biosynthesis > MPBQ-methyltransferase (VTE3) (7):
GWHGASIY032387, GWHGASIY018092, GWHGASIY025158, GWHGASIY043245, GWHGASIY040477, GWHGASIY024244, GWHGASIY018078

Redox homeostasis > tocopherol biosynthesis > tocopherol cyclase (VTE1/TC) (1):
- GWHGASIY003060

Redox homeostasis > tocopherol biosynthesis > gamma-tocopherol methyltransferase (VTE4/TMT) (2):
GWHGASIY032903, GWHGASIY032904

Redox homeostasis > tocopherol biosynthesis > phytol kinase (VTE5) (6):
- GWHGASIY003567
- GWHGASIY011840
- GWHGASIY016528
- GWHGASIY016529
- GWHGASIY025554
- GWHGASIY025560

Redox homeostasis > tocopherol biosynthesis > phytyl-phosphate kinase (VTE6) (1):
- GWHGASIY015901

Identifier: 10.6
Parent bin: Redox homeostasis
Child terms with annotated genes: Redox homeostasis > tocopherol biosynthesis > 4-hydroxyphenylpyruvate dioxygenase (HPPD) (1); Redox homeostasis > tocopherol biosynthesis > homogentisate phytyltransferase (VTE2/HPT) (3); Redox homeostasis > tocopherol biosynthesis > MPBQ-methyltransferase (VTE3) (7); Redox homeostasis > tocopherol biosynthesis > tocopherol cyclase (VTE1/TC) (1); Redox homeostasis > tocopherol biosynthesis > gamma-tocopherol methyltransferase (VTE4/TMT) (2); Redox homeostasis > tocopherol biosynthesis > phytol kinase (VTE5) (6); Redox homeostasis > tocopherol biosynthesis > phytyl-phosphate kinase (VTE6) (1)
